# Glycerophospholipid metabolism - Thermomonospora curvata
KEGG pathway tcu00564
Organism: Thermomonospora curvata (Prokaryotes > Bacteria > Actinomycetota > Thermomonospora)
Derived from the reference map by orthology, which does not show that the pathway is active here.
Class: Metabolism > Lipid metabolism

## Reactions
* Phosphatidate => CDP-diacylglycerol. CTP + Phosphatidate <=> Diphosphate + CDP-diacylglycerol (R01799, EC 2.7.7.41). Catalysed by phosphatidate cytidylyltransferase: Tcur_3406.
* sn-Glycero-3-phosphocholine => sn-Glycerol 3-phosphate + Choline. sn-Glycero-3-phosphocholine + H2O <=> Choline + sn-Glycerol 3-phosphate (R01030, EC 3.1.4.46). Catalysed by glycerophosphoryl diester phosphodiesterase: Tcur_4112, Tcur_0177, Tcur_0199, Tcur_2374.
* sn-Glycerol 3-phosphate <=> Glycerone phosphate. sn-Glycerol 3-phosphate + NAD+ <=> Glycerone phosphate + NADH + H+ (R00842, EC 1.1.1.94). Catalysed by glycerol-3-phosphate dehydrogenase (NAD(P)+): Tcur_3456.
* 1-Acyl-sn-glycerol 3-phosphate => Phosphatidate. Phosphatidate + CoA <=> 1-Acyl-sn-glycerol 3-phosphate + Acyl-CoA (R02241, EC 2.3.1.51). Catalysed by 1-acyl-sn-glycerol-3-phosphate acyltransferase: Tcur_0187, Tcur_3044.
* Glycerone phosphate => sn-Glycerol 1-phosphate. sn-Glycerol 1-phosphate + NAD+ <=> Glycerone phosphate + NADH + H+ (R05679, EC 1.1.1.261). Catalysed by glycerol-1-phosphate dehydrogenase [NAD(P)+]: Tcur_4107.
* Glycerone phosphate => sn-Glycerol 1-phosphate. sn-Glycerol 1-phosphate + NADP+ <=> Glycerone phosphate + NADPH + H+ (R05680, EC 1.1.1.261). Catalysed by glycerol-1-phosphate dehydrogenase [NAD(P)+]: Tcur_4107.
* sn-Glycerol 3-phosphate <=> Glycerone phosphate. sn-Glycerol 3-phosphate + NADP+ <=> Glycerone phosphate + NADPH + H+ (R00844, EC 1.1.1.94). Catalysed by glycerol-3-phosphate dehydrogenase (NAD(P)+): Tcur_3456.
* sn-Glycerol 3-phosphate <=> Glycerone phosphate. sn-Glycerol 3-phosphate + FAD <=> Glycerone phosphate + FADH2 (R00848, EC 1.1.5.3). Catalysed by glycerol-3-phosphate dehydrogenase: Tcur_4251, Tcur_1796.
* sn-Glycero-3-phosphoethanolamine => Ethanolamine + sn-Glycerol 3-phosphate. sn-Glycero-3-phosphoethanolamine + H2O <=> Ethanolamine + sn-Glycerol 3-phosphate (R01470, EC 3.1.4.46). Catalysed by glycerophosphoryl diester phosphodiesterase: Tcur_4112, Tcur_0177, Tcur_0199, Tcur_2374.
* CDP-diacylglycerol => Phosphatidylglycerophosphate. CDP-diacylglycerol + sn-Glycerol 3-phosphate <=> CMP + Phosphatidylglycerophosphate (R01801, EC 2.7.8.5). Catalysed by CDP-diacylglycerol---glycerol-3-phosphate 3-phosphatidyltransferase: Tcur_3305.
* CDP-diacylglycerol + Phosphatidylglycerol => Cardiolipin. Phosphatidylglycerol + CDP-diacylglycerol <=> Cardiolipin + CMP (R02030, EC 2.7.8.41). Catalysed by cardiolipin synthase (CMP-forming): Tcur_2438.
